MapMan bin: Protein biosynthesis > ribosome biogenesis > small ribosomal subunit (SSU) > SSU proteome > component eS10
Species: Manihot esculenta
Database: MapMan bin assignment (MapMan store resource 540)
Identifier: 17.1.3.1.13
Parent bin: Protein biosynthesis > ribosome biogenesis > small ribosomal subunit (SSU) > SSU proteome

Genes assigned to this bin (3):
- LOC110612753 (40S ribosomal protein S10-1)
- LOC110630741 (40S ribosomal protein S10-1)
- LOC110618270 (40S ribosomal protein S10-1)
